Lysine biosynthesis in Ferrimonas balearica DSM 9799

Genome GCF_000148645.1 (Gammaproteobacteria); 10 of 12 orthologous groups present.

- MetL1, Aspartate kinase (COG0527; EC 2.7.2.4): FBAL_RS03425 (WP_013344181.1, 460 aa), FBAL_RS03945 (WP_013344283.1, 818 aa), FBAL_RS04430 (WP_013344373.1, 406 aa), FBAL_RS17955 (WP_013347015.1, 786 aa)
  L-aspartate + ATP = 4-phospho-L-aspartate + ADP
- Asd, Aspartate-semialdehyde dehydrogenase (COG0136; EC 1.2.1.11): FBAL_RS03045 (WP_013344107.1, 368 aa), FBAL_RS13440 (WP_013346121.1, 336 aa)
  L-aspartate 4-semialdehyde + phosphate + NADP(+) = 4-phospho-L-aspartate + NADPH + H(+)
- DapA, 4-hydroxy-tetrahydrodipicolinate synthase (COG0329; EC 4.3.3.7): FBAL_RS06585 (WP_013344801.1, 292 aa), FBAL_RS12260 (WP_013345908.1, 304 aa)
  L-aspartate 4-semialdehyde + pyruvate = (2S,4S)-4-hydroxy-2,3,4,5-tetrahydrodipicolinate + H2O + H(+)
- DapB, 4-hydroxy-tetrahydrodipicolinate reductase (COG0289; EC 1.17.1.8): FBAL_RS14820 (WP_013346394.1, 270 aa)
  (1) (S)-2,3,4,5-tetrahydrodipicolinate + NAD(+) + H2O = (2S,4S)-4-hydroxy-2,3,4,5-tetrahydrodipicolinate + NADH + H(+). (2) (S)-2,3,4,5-tetrahydrodipicolinate + NADP(+) + H2O = (2S,4S)-4-hydroxy-2,3,4,5-tetrahydrodipicolinate + NADPH + H(+)
- DapD, Tetrahydrodipicolinate N-succinyltransferase (COG2171; EC 2.3.1.117): FBAL_RS04920 (WP_013344464.1, 274 aa)
  (S)-2,3,4,5-tetrahydrodipicolinate + succinyl-CoA + H2O = (S)-2-succinylamino-6-oxoheptanedioate + CoA
- AbgB, N-acetyldiaminopimelate deacetylase (COG1473; EC 3.5.1.47): FBAL_RS15695 (WP_013346565.1, 384 aa)
  N-acetyl-(2S,6S)-2,6-diaminopimelate + H2O = (2S,6S)-2,6-diaminopimelate + acetate
- DapF, Diaminopimelate epimerase (COG0253; EC 5.1.1.7): FBAL_RS18870 (WP_041251904.1, 274 aa)
  (2S,6S)-2,6-diaminopimelate = meso-2,6-diaminopimelate
- LysA, Diaminopimelate decarboxylase (COG0019; EC 4.1.1.20): FBAL_RS18865 (WP_013347198.1, 414 aa)
  meso-2,6-diaminopimelate + H(+) = L-lysine + CO2
- LysX, LysW-2-aminoadipate ligase (COG0189; EC 6.3.2.43): FBAL_RS03100 (WP_013344115.1, 314 aa), FBAL_RS06780 (WP_013344842.1, 303 aa), FBAL_RS07150 (WP_013344915.1, 302 aa), FBAL_RS15955 (WP_013346618.1, 271 aa), FBAL_RS17000 (WP_013346825.1, 311 aa)
  [amino-group carrier protein]-C-terminal-L-glutamate + L-2-aminoadipate + ATP = [amino-group carrier protein]-C-terminal-N-(1,4-dicarboxybutan-1-yl)-L-glutamine + ADP + phosphate + H(+)
- Lys2b, 2-aminoadipate reductase (COG3320; EC 1.2.1.31): FBAL_RS03875 (WP_013344269.1, 656 aa)
  (1) (S)-2-amino-6-oxohexanoate + NADP(+) + H2O = L-2-aminoadipate + NADPH + 2 H(+). (2) (S)-2-amino-6-oxohexanoate + NAD(+) + H2O = L-2-aminoadipate + NADH + 2 H(+)
Not found in this genome: ARO8 (COG1167), Saccharopine reductase (COG1748)
